Organism: Escherichia coli Nissle 1917
Source: ECOL316435-WGSCyc 22.0 (computationally predicted pathway/genome database)

Steps:
1. chorismate => isochorismate (EC 5.4.4.2)
   enzyme: Menaquinone-specific isochorismate synthase, encoded by GNBM-265
   enzyme: isochorismate synthase, encoded by GNBM-1680
2. H+ + isochorismate + 2-oxoglutarate => 2-succinyl-5-enolpyruvyl-6-hydroxy-3-cyclohexene-1-carboxylate + CO2 (EC 2.2.1.9)
   enzyme: 2-succinyl-5-enolpyruvyl-6-hydroxy-3- cyclohexene-1-carboxylic-acid synthase, encoded by GNBM-264
3. 2-succinyl-5-enolpyruvyl-6-hydroxy-3-cyclohexene-1-carboxylate => (1R,6R)-6-hydroxy-2-succinylcyclohexa-2,4-diene-1-carboxylate + pyruvate (EC 4.2.99.20)
   enzyme: 2-succinyl-6-hydroxy-2, 4-cyclohexadiene-1-carboxylate synthase, encoded by GNBM-263
4. (1R,6R)-6-hydroxy-2-succinylcyclohexa-2,4-diene-1-carboxylate => 2-succinylbenzoate + H2O (EC 4.2.1.113)
   enzyme: O-succinylbenzoate synthase, encoded by GNBM-261
5. 2-succinylbenzoate + coenzyme A + ATP => 4-(2'-carboxyphenyl)-4-oxobutyryl-CoA + AMP + diphosphate (EC 6.2.1.26)
   enzyme: O-succinylbenzoic acid--CoA ligase, encoded by GNBM-260
6. H+ + 4-(2'-carboxyphenyl)-4-oxobutyryl-CoA => 1,4-dihydroxy-2-naphthoyl-CoA + H2O (EC 4.1.3.36)
   enzyme: Naphthoate synthase, encoded by GNBM-262
7. 1,4-dihydroxy-2-naphthoyl-CoA + H2O => H+ + 1,4-dihydroxy-2-naphthoate + coenzyme A (EC 3.1.2.28)
   no enzyme is linked to this step in the database

Genes (7): GNBM-265, GNBM-1680, GNBM-264, GNBM-263, GNBM-261, GNBM-260, GNBM-262

This is the pathway 1,4-dihydroxy-2-naphthoate biosynthesis I

Identifier: PWY-5837
Pathway class: 1,4-Dihydroxy-2-Naphthoate Biosynthesis
Part of: superpathway of demethylmenaquinol-8 biosynthesis; superpathway of menaquinol-8 biosynthesis I
Linked pathways: 1,4-dihydroxy-2-naphthoate -> demethylmenaquinol-6 biosynthesis -> demethylmenaquinol-8 biosynthesis I -> demethylmenaquinol-9 biosynthesis; chorismate -> chorismate biosynthesis I
Evidence: computational
